Pathway: Folate transport and metabolism - Flagellimonas alginilytica
KEGG pathway faj04981
Organism: Flagellimonas alginilytica (Prokaryotes > Bacteria > Bacteroidota > Flagellimonas)
Genes are placed on KEGG's reference pathway by orthology. The organism may not use every step.
Only part of this genome's gene assignments is listed here.
Class: Organismal Systems > Digestive system

Genes
- metH (ABTP35_10460): 5-methyltetrahydrofolate--homocysteine methyltransferase [K00548; EC 2.1.1.13]
- glyA (ABTP35_16600): glycine hydroxymethyltransferase [K00600; EC 2.1.2.1]
